One subsystem of EMBL GEMs Succinispira mobilis DSM 6222, a genome-scale metabolic model of Succinispira mobilis DSM 6222: 5 reactions and 3 genes.
The model file names no subsystems; reactions are grouped by the subsystem or pathway that their identifiers have in BiGG, VMH, KEGG or MetaCyc, so a group may be only a fragment of its pathway.

- Acetyl-CoA + Decanoyl CoA <=> 3-Oxododecanoyl-CoA + CoA in the cytosol. Acetyl CoA C acyltransferase  decanoyl CoA (EC 2.3.1.16), no gene assigned.
- Acetyl-CoA + Dodecanoyl CoA n C120CoA <=> 3-Oxotetradecanoyl-CoA + CoA in the cytosol. Acetyl CoA C acyltransferase  dodecanoyl CoA, no gene assigned.
- NAD+ + Decanoyl CoA <=> Trans-Dec-2-enoyl-CoA + H+ + NADH in the cytosol. Acyl CoA dehydrogenase  decanoyl CoA (EC 1.1.1, 1.3.99.3), encoded by WP_019880457.1.
- NAD+ + Dodecanoyl CoA n C120CoA <=> H+ + NADH + Trans Dodec 2 enoyl CoA in the cytosol. Acyl CoA dehydrogenase  dodecanoyl CoA, encoded by WP_019880457.1.
- Acetyl-CoA + 17 H+ + 6 Malonyl-CoA + 12 NADPH => 6 CO2 + 7 CoA + 5 H2O + 12 NADP+ + Tetradecanoate (n-C14:0) in the cytosol. B-ketoacyl synthetase (n-C14:0) (EC 2.3.1.41), encoded by WP_019879480.1 and WP_019879487.1.

Genes: WP_019880457.1, WP_019879480.1, WP_019879487.1

Subsystem: Lipids